(R)-pantothenate biosynthesis in Aquimarina atlantica

Class: Cofactor biosynthesis. Proteins placed by automatic annotation (unreviewed entries).

Sub-pathway: (R)-pantoate from 3-methyl-2-oxobutanoate
Step 1 of 2: 3-methyl-2-oxobutanoate hydroxymethyltransferase (EC 2.1.2.11). Genes: panB (ATO12_07345, A0A023BND3)
  (6R)-5,10-methylene-5,6,7,8-tetrahydrofolate + 3-methyl-2-oxobutanoate + H2O = 2-dehydropantoate + (6S)-5,6,7,8-tetrahydrofolate [RHEA:11824]
Step 2 of 2: 2-dehydropantoate 2-reductase (EC 1.1.1.169). Genes: ATO12_08810 (A0A023BXZ8)
  (R)-pantoate + NADP(+) = 2-dehydropantoate + NADPH + H(+) [RHEA:16233]

Sub-pathway: beta-alanine from L-aspartate
Step 1 of 1: aspartate 1-decarboxylase (EC 4.1.1.11). Genes: panD (ATO12_09370, A0A023BXW8)
  L-aspartate + H(+) = beta-alanine + CO2 [RHEA:19497]

Sub-pathway: (R)-pantothenate from (R)-pantoate and beta-alanine
Step 1 of 1: pantoate--beta-alanine ligase (AMP-forming) (EC 6.3.2.1). Genes: panC (ATO12_09365, A0A023BY01)
  (R)-pantoate + beta-alanine + ATP = (R)-pantothenate + AMP + diphosphate + H(+) [RHEA:10912]
